Tetrahydrofolate biosynthesis II

Organism: Olea europaea
Source: Plant Reactome R-OEU-1119523; GO: tetrahydrofolate biosynthetic process (GO:0046654)

Inferred computationally, by protein orthology, from the curated rice pathway; names of forms and residue numbers follow that pathway's proteins.

Parent pathway: Cofactor biosyntheses

Steps, following the curated links (steps without a link are placed after those that make their inputs):

Reaction 1: dihydroneopterin aldolase
Inputs: dihydroneopterin
Outputs: glycolaldehyde + 6-hydroxymethyl-dihydropterin
Compartment: cytosol
Catalysed by: OE9A006769, dihydroneopterin aldolase activity (EC 4.1.2.25)
Where:
  dihydroneopterin = 7,8-dihydroneopterin
Leads to: step 2

Reaction 2: 2-amino-4-hydroxy-6-hydroxymethyldihydropteridine pyrophosphokinase
Inputs: 6-hydroxymethyl-dihydropterin + ATP
Outputs: 2-amino-4-hydroxy-6-hydroxymethyl-7,8-dihydropteridine diphosphate + AMP
Compartment: cytosol
Catalysed by: OE9A070993, 2-amino-4-hydroxy-6-hydroxymethyldihydropteridine diphosphokinase activity (EC 2.7.6.3)
Where:
  2-amino-4-hydroxy-6-hydroxymethyl-7,8-dihydropteridine diphosphate = (2-amino-4-hydroxy-7,8-dihydropteridin-6-yl)methyl trihydrogen diphosphate
Leads to: step 3

Reaction 3: Dihydropteroate synthase
Inputs: ABENZ + 2-amino-4-hydroxy-6-hydroxymethyl-7,8-dihydropteridine diphosphate
Outputs: 7,8-dihydropteroate + PPi
Compartment: cytosol
Catalysed by: dihydropteroate synthase, dihydropteroate synthase activity (EC 2.5.1.15)
Where:
  ABENZ = 4-aminobenzoic acid
  7,8-dihydropteroate = 7,8-dihydropteroic acid
  dihydropteroate synthase = any of OE9A070993, Homologues of vacuolar protein-sorting protein bro1 (LOC_OS10G35250.1)
  Homologues of vacuolar protein-sorting protein bro1 (LOC_OS10G35250.1) = any of OE9A001212, OE9A050258, OE9A006337

Reaction 4: dihydrofolate reductase
Inputs: DHF + NADPH + H+
Outputs: NADP+ + THF
Compartment: cytosol
Catalysed by: OE9A013947, dihydrofolate reductase activity (EC 1.5.1.3)
Where:
  DHF = dihydrofolate(2-)
  THF = (6S)-5,6,7,8-tetrahydrofolate(2-)
Leads to: step 6, step 5
Leads on, in another pathway, to: Glycine hydroxymethyltransferase (in Glycine biosynthesis I); Glycine hydroxymethyltransferase II (in Folate polyglutamylation I)

Reaction 5: tetrahydrofolate synthase
Inputs: ATP + L-Glu + THF
Outputs: ADP + Pi + THF-L-glutamate
Compartment: cytosol
Catalysed by: tetrahydrofolate synthase, tetrahydrofolylpolyglutamate synthase activity (EC 6.3.2.17)
Where:
  L-Glu = L-glutamate(1-)
  THF-L-glutamate = 5,6,7,8-tetrahydrofolyl-L-glutamic acid
  tetrahydrofolate synthase = any of OE9A093263, OE9A104449

Reaction 6: folylpolyglutamate synthetase
Inputs: ATP + a tetrahydrofolate polyglutamate + L-Glu
Outputs: ADP + Pi + a tetrahydrofolate polyglutamate
Compartment: cytosol
Catalysed by: tetrahydrofolate synthase, tetrahydrofolylpolyglutamate synthase activity (EC 6.3.2.17)
Follows, from another pathway: Glycine hydroxymethyltransferase (in Glycine biosynthesis I)

Reaction 7: an N10-formyl-tetrahydrofolate+ADP+phosphate->a tetrahydrofolate polyglutamate+ATP+formate
Inputs: an N10-formyl-tetrahydrofolate + ADP + Pi
Outputs: a tetrahydrofolate polyglutamate + ATP + HCOOH
Compartment: cytosol
Catalysed by: Homologues of formate--tetrahydrofolate ligase (LOC_OS09G27420.1)
Where:
  HCOOH = formate
  Homologues of formate--tetrahydrofolate ligase (LOC_OS09G27420.1) = any of OE9A063117, OE9A053645, OE9A083387

Genes (11): OE9A001212, OE9A006337, OE9A006769, OE9A013947, OE9A050258, OE9A053645, OE9A063117, OE9A070993, OE9A083387, OE9A093263, OE9A104449